3,4-dihydroxybenzoate biosynthesis in Klebsiella aerogenes KCTC 2190

Class: Aromatic compound metabolism. Proteins placed by automatic annotation (unreviewed entries).

Sub-pathway: 3,4-dihydroxybenzoate from 3-dehydroquinate
Step 2 of 2: 3-dehydroshikimate dehydratase (EC 4.2.1.118). Genes: EAE_17180 (A0A0H3FVM7)
  3-dehydroshikimate = 3,4-dihydroxybenzoate + H2O [RHEA:24848]
